Galactose metabolism in Solitalea koreensis

Class: Carbohydrate metabolism. Proteins placed by automatic annotation (unreviewed entries).

Member: galactokinase (EC 2.7.1.6). Genes: galK (SAMN06265350_101134, A0A521AGL1)
  alpha-D-galactose + ATP = alpha-D-galactose 1-phosphate + ADP + H(+) [RHEA:13553]
Member: UDP-glucose 4-epimerase (EC 5.1.3.2). Genes: SAMN06265350_104312 (A0A521CS64)
  UDP-alpha-D-glucose = UDP-alpha-D-galactose [RHEA:22168]
